# beta-Lactam resistance - Stenotrophomonas lactitubi
KEGG pathway slab01501
Organism: Stenotrophomonas lactitubi (Prokaryotes > Bacteria > other Gammaproteobacteria > Stenotrophomonas)
Derived from the reference map by orthology, which does not show that the pathway is active here.
Only part of this genome's gene assignments is listed here.
Class: Human Diseases > Drug resistance: antimicrobial

The beta-lactam antibiotics are the most widely used group of antibiotics, which exert their effect by interfering with the structural crosslinking of peptidoglycans in bacterial cell walls. Over the past decades, a rapid increase in the number of beta-lactam-resistant clinical isolates is observed. Bacterial resistance to beta-lactam antibiotics can be achieved by any of the following strategies: producing inactivating enzymes called beta-lactamases, altering the beta-lactam targets of penicillin-binding proteins (PBPs), reducing transport of beta-lactams into the periplasmic space via changes in porins, and using the mechanisms for exclusion of beta-lactams by way of efflux pumps. Resistance may result from intrinsic properties of organisms, through gene mutations, and through plasmid- and transposon-specified genes.

## Interactions and regulation (reference wiring, genes placed by orthology)
* UDPMurNAc(oyl-L-Ala-D-gamma-Glu-L-Lys-D-Ala-D-Ala) inhibits ampR.
* nagZ indirectly inhibits ampR.
* blaL2 inhibits beta-Lactam antibiotics.
* beta-Lactam antibiotics inhibits mrdA and the complex of smeE + AB9L18_15665 [acrA] + emrC.
* blaL1 inhibits beta-Lactam antibiotics.

## Genes
* nagZ (AB9L18_05485): beta-N-acetylhexosaminidase [K01207; EC 3.2.1.52]
* AB9L18_15665: efflux RND transporter periplasmic adaptor subunit [K03585]
* mrdA (AB9L18_03010): penicillin-binding protein 2 [K05515; EC 3.4.16.4]
* blaL2 (AB9L18_04555): beta-lactamase class A [K17836; EC 3.5.2.6]
* blaL1 (AB9L18_09455): metallo-beta-lactamase class B [K17837; EC 3.5.2.6]
* ampR (AB9L18_04550): LysR family transcriptional regulator, regulator of gene expression of beta-lactamase [K17850]
* smeE (AB9L18_02935): multidrug efflux RND transporter permease subunit SmeE [K18138]
* emrC (AB9L18_13785): multidrug efflux transporter outer membrane subunit EmrC [K18139]

## Modules complete in this genome
* beta-Lactam resistance, Bla system (M00627)
